Organism: Colocasia esculenta. Proteins placed by automatic annotation (unreviewed entries).

Sub-pathway: XMP from IMP
Step 1 of 1: IMP dehydrogenase (EC 1.1.1.205). Genes: Taro_038469 (A0A843WMB7)
  IMP + NAD(+) + H2O = XMP + NADH + H(+) [RHEA:11708]

Pathway: XMP biosynthesis via de novo pathway (purine metabolism) in Colocasia esculenta.
